D-ribose degradation in Micromonospora phaseoli

Class: Carbohydrate metabolism. Proteins placed by automatic annotation (unreviewed entries).

Sub-pathway: D-ribose 5-phosphate from beta-D-ribopyranose
Step 2 of 2: ribokinase (EC 2.7.1.15). Genes: rbsK (SAMN05443287_10148, A0A1H6RH93)
  D-ribose + ATP = D-ribose 5-phosphate + ADP + H(+) [RHEA:13697]
